# Amino sugar and nucleotide sugar metabolism - Pediococcus siamensis
KEGG pathway psis00520
Organism: Pediococcus siamensis (Prokaryotes > Bacteria > Bacilli > Pediococcus)
Projected from a reference pathway through KEGG orthologs, so not all of it need apply to this organism.
Only part of this genome's gene assignments is listed here.
Class: Metabolism > Glycan biosynthesis and metabolism

## UDP-GlcNAc biosynthesis, prokaryotes, Fru-6P => UDP-GlcNAc (module M00909, complete in this genome)
Step 1: D-Fructose 6-phosphate => D-Glucosamine 6-phosphate. L-Glutamine + D-Fructose 6-phosphate <=> L-Glutamate + D-Glucosamine 6-phosphate (R00768, EC 2.6.1.16). Catalysed by glutamine---fructose-6-phosphate transaminase (isomerizing): glmS (ACLJJ6_07115).
Step 2: D-Glucosamine 6-phosphate <=> alpha-D-Glucosamine 1-phosphate. Reaction R02060.
Step 3: alpha-D-Glucosamine 1-phosphate => N-Acetyl-alpha-D-glucosamine 1-phosphate. Acetyl-CoA + alpha-D-Glucosamine 1-phosphate <=> CoA + N-Acetyl-alpha-D-glucosamine 1-phosphate (R05332, EC 2.3.1.157). Catalysed by bifunctional UDP-N-acetylglucosamine pyrophosphorylase / glucosamine-1-phosphate N-acetyltransferase: glmU (ACLJJ6_08930).
Step 4: N-Acetyl-alpha-D-glucosamine 1-phosphate => UDP-N-acetyl-alpha-D-glucosamine. UTP + N-Acetyl-alpha-D-glucosamine 1-phosphate <=> Diphosphate + UDP-N-acetyl-alpha-D-glucosamine (R00416, EC 2.7.7.23). Catalysed by bifunctional UDP-N-acetylglucosamine pyrophosphorylase / glucosamine-1-phosphate N-acetyltransferase: glmU.

## Further reactions
  D-Glucose 1-phosphate <=> UDP-glucose. UTP + D-Glucose 1-phosphate <=> Diphosphate + UDP-glucose (R00289, EC 2.7.7.9). Catalysed by UTP--glucose-1-phosphate uridylyltransferase: galU (ACLJJ6_07310).
  alpha-D-Galactose => alpha-D-Galactose 1-phosphate. ATP + alpha-D-Galactose <=> ADP + alpha-D-Galactose 1-phosphate (R01092, EC 2.7.1.6). Catalysed by galactokinase: ACLJJ6_09110.
  UDP-glucose <=> UDP-alpha-D-galactose (R00291, EC 5.1.3.2). Catalysed by UDP-glucose 4-epimerase: galE (ACLJJ6_07470).
  UDP-N-acetyl-alpha-D-glucosamine <=> UDP-N-acetyl-D-mannosamine (R00420, EC 5.1.3.14). Catalysed by UDP-N-acetylglucosamine 2-epimerase (non-hydrolysing): wecB (ACLJJ6_06290).
  N-Acetyl-D-glucosamine 6-phosphate => D-Glucosamine 6-phosphate. N-Acetyl-D-glucosamine 6-phosphate + H2O <=> D-Glucosamine 6-phosphate + Acetate (R02059, EC 3.5.1.25). Catalysed by N-acetylglucosamine-6-phosphate deacetylase: nagA (ACLJJ6_07805).
  N-Acetyl-D-glucosamine => N-Acetyl-D-glucosamine 6-phosphate. Protein N(pi)-phospho-L-histidine + N-Acetyl-D-glucosamine <=> Protein histidine + N-Acetyl-D-glucosamine 6-phosphate (R05199, EC 2.7.1.193). Catalysed by N-acetylglucosamine PTS system EIICBA or EIICB component: nagE (ACLJJ6_00295).
  N-Acetylmuramic acid 6-phosphate <=> N-Acetyl-D-glucosamine 6-phosphate. (R)-Lactate + N-Acetyl-D-glucosamine 6-phosphate <=> N-Acetylmuramic acid 6-phosphate + H2O (R08555, EC 4.2.1.126). Catalysed by N-acetylmuramic acid 6-phosphate etherase: murQ (ACLJJ6_10760).
  D-Galactosamine => D-Galactosamine 6-phosphate. D-Galactosamine + Protein N(pi)-phospho-L-histidine <=> D-Galactosamine 6-phosphate + Protein histidine (R08367, EC 2.7.1.-). Catalysed by galactosamine PTS system EIIC component: agaC (ACLJJ6_09315); galactosamine PTS system EIID component: agaD (ACLJJ6_09310).

## Modules complete in this genome
  UDP-Glc biosynthesis, Glc => UDP-Glc (M00549)
  UDP-Gal biosynthesis, Gal => UDP-Gal (M00554)
  UDP-GlcNAc biosynthesis, prokaryotes, Fru-6P => UDP-GlcNAc (M00909)
  UDP-MurNAc biosynthesis, Fru-6P => UDP-MurNAc (M00995)
